Glucagon signaling pathway - Zalophus californianus (California sea lion)
KEGG pathway zca04922
Organism: Zalophus californianus (California sea lion) (Eukaryotes > Animals > Mammals > Carnivora)
The steps and any description are KEGG's general ones. This genome's genes are matched to them by orthology.
Class: Organismal Systems > Endocrine system

[Interactions and regulation (reference wiring, genes placed by orthology)]
AKT1/AKT3/AKT2 activates PDE3B.
PDE3B inhibits 3',5'-Cyclic AMP.
3',5'-Cyclic AMP activates PRKACA/PRKACB.
PRKACA/PRKACB activates CREB1 group (CREB1, ATF2, ATF4, CREB3L2, CREB3L1, CREB3L3, CREB3L4, CREB3, CREB5), ITPR1/ITPR2/ITPR3, PFKFB1 and the complex of PHKA1 group (PHKA1, PHKA2, PHKB, PHKG2, PHKG1) + CALM1 group (CALM1, CALML4, CALML6, CALML3, CALM3, CALM2, 113914077 [CALM], 113920384 [CALM], 113922505 [CALM], 113922995 [CALM], 113925822 [CALM], 113929195 [CALM], 113929739 [CALM], 118356210 [CALM]) by phosphorylation.
PRKACA/PRKACB inhibits SIK2, GYS2/GYS1 and PKM/113922102 [PK]/113934729 [PK] by phosphorylation.
PRKACA/PRKACB indirectly activates PPP4R3A group (PPP4R3A, PPP4R3B, PPP4C, 113930833 [SMEK]) and PRKAA2 group (PRKAA2, PRKAA1, PRKAB1, PRKAB2, PRKAG2, PRKAG3, PRKAG1, 113912639 [PRKAG]).
CREB1 group changes state to CREB1 group.
PPP4R3A group inhibits CRTC2 by dephosphorylation.
CRTC2 changes state to CRTC2.
SIK2 inhibits CRTC2 by phosphorylation.
PRKAA2 group inhibits ACACA/ACACB by phosphorylation.
The complex of PHKA1 group + CALM1 group activates PYGL/PYGM/PYGB by phosphorylation.
The complex of CREB1 group + CRTC2 + EP300/CREBBP induces expression of PPARGC1A, SIK1, G6PC1/G6PC2/G6PC3, PCK2/PCK1 and CPT1A/CPT1B/CPT1C.
PPARGC1A changes state to PPARGC1A.
SIK1 inhibits CRTC2 by phosphorylation.
GCG activates GCGR.
GCGR activates GNAS/113936968 [GNAS] and GNAQ.
GNAQ activates PLCB2 group (PLCB2, PLCB3, PLCB1, PLCB4).
PLCB2 group activates D-myo-Inositol 1,4,5-trisphosphate.
D-myo-Inositol 1,4,5-trisphosphate activates ITPR1/ITPR2/ITPR3.
GNAS/113936968 [GNAS] activates ADCY2.
ADCY2 activates 3',5'-Cyclic AMP.
Calcium cation activates CAMK2B group (CAMK2B, CAMK2G, CAMK2D, CAMK2A) and PPP3CB group (PPP3CB, PPP3CC, PPP3CA, PPP3R2, PPP3R1).
PPP3CB group activates CRTC2 by dephosphorylation.
CAMK2B group indirectly activates FOXO1 by phosphorylation.
FOXO1 changes state to FOXO1.
The complex of PPARGC1A + PPARA induces expression of G6PC1/G6PC2/G6PC3, PCK2/PCK1 and CPT1A/CPT1B/CPT1C.
The complex of PPARGC1A + FOXO1 induces expression of G6PC1/G6PC2/G6PC3, PCK2/PCK1 and CPT1A/CPT1B/CPT1C.
Malonyl-CoA inhibits CPT1A/CPT1B/CPT1C.
PRMT1 activates FOXO1.
beta-D-Fructose 2,6-bisphosphate activates PFKL/PFKM/PFKP.
beta-D-Fructose 2,6-bisphosphate inhibits FBP1/FBP2.

[Genes]
113911447: L-lactate dehydrogenase B chain-like [K00016; EC 1.1.1.27]
113911933: L-lactate dehydrogenase A chain-like isoform X1 [K00016; EC 1.1.1.27]
113912746: L-lactate dehydrogenase A chain-like [K00016; EC 1.1.1.27]
LDHC (113914282): L-lactate dehydrogenase C chain isoform X1 [K00016; EC 1.1.1.27]
LDHAL6A (113914404): LOW QUALITY PROTEIN: L-lactate dehydrogenase A-like 6A [K00016; EC 1.1.1.27]
113914583: L-lactate dehydrogenase A chain [K00016; EC 1.1.1.27]
113915526: LOW QUALITY PROTEIN: L-lactate dehydrogenase A-like 6A [K00016; EC 1.1.1.27]
113917155: L-lactate dehydrogenase B chain-like [K00016; EC 1.1.1.27]
113920146: L-lactate dehydrogenase A chain-like isoform X1 [K00016; EC 1.1.1.27]
113920457: L-lactate dehydrogenase A chain-like isoform X2 [K00016; EC 1.1.1.27]
113922660: L-lactate dehydrogenase A chain-like isoform X1 [K00016; EC 1.1.1.27]
LDHB (113922720): L-lactate dehydrogenase B chain [K00016; EC 1.1.1.27]
113924820: L-lactate dehydrogenase A chain-like isoform X1 [K00016; EC 1.1.1.27]
113926696: L-lactate dehydrogenase A-like 6A [K00016; EC 1.1.1.27]
113929122: L-lactate dehydrogenase B chain-like [K00016; EC 1.1.1.27]
113930284: L-lactate dehydrogenase A chain-like isoform X1 [K00016; EC 1.1.1.27]
113932950: L-lactate dehydrogenase B chain-like isoform X1 [K00016; EC 1.1.1.27]
113935360: L-lactate dehydrogenase B chain-like [K00016; EC 1.1.1.27]
113935865: L-lactate dehydrogenase B chain-like [K00016; EC 1.1.1.27]
113936454: L-lactate dehydrogenase A chain-like isoform X1 [K00016; EC 1.1.1.27]
113937674: L-lactate dehydrogenase A-like 6A [K00016; EC 1.1.1.27]
118356035: L-lactate dehydrogenase A chain-like [K00016; EC 1.1.1.27]
118356143: L-lactate dehydrogenase B chain-like [K00016; EC 1.1.1.27]
118356248: L-lactate dehydrogenase A chain-like isoform X1 [K00016; EC 1.1.1.27]
118356719: L-lactate dehydrogenase A chain-like isoform X1 [K00016; EC 1.1.1.27]
118357194: L-lactate dehydrogenase B chain-like [K00016; EC 1.1.1.27]
118357374: L-lactate dehydrogenase A chain isoform X1 [K00016; EC 1.1.1.27]
PDHA2 (113924972): pyruvate dehydrogenase E1 component subunit alpha, testis-specific form, mitochondrial [K00161; EC 1.2.4.1]
PDHA1 (113930616): pyruvate dehydrogenase E1 component subunit alpha, somatic form, mitochondrial isoform X1 [K00161; EC 1.2.4.1]
PDHB (113916646): pyruvate dehydrogenase E1 component subunit beta, mitochondrial [K00162; EC 1.2.4.1]
113924052: pyruvate dehydrogenase E1 component subunit beta, mitochondrial-like isoform X1 [K00162; EC 1.2.4.1]
PYGL (113910318): glycogen phosphorylase, liver form isoform X2 [K00688; EC 2.4.1.1]
PYGM (113914096): glycogen phosphorylase, muscle form [K00688; EC 2.4.1.1]
PYGB (113937881): glycogen phosphorylase, brain form isoform X1 [K00688; EC 2.4.1.1]
GYS2 (113922161): glycogen [starch] synthase, liver [K00693; EC 2.4.1.11]
GYS1 (113935675): glycogen [starch] synthase, muscle isoform X1 [K00693; EC 2.4.1.11]
PFKL (113918156): ATP-dependent 6-phosphofructokinase, liver type isoform X1 [K00850; EC 2.7.1.11]
PFKM (113921715): ATP-dependent 6-phosphofructokinase, muscle type isoform X1 [K00850; EC 2.7.1.11]
PFKP (113922984): ATP-dependent 6-phosphofructokinase, platelet type isoform X1 [K00850; EC 2.7.1.11]
PHKG2 (113933425): phosphorylase b kinase gamma catalytic chain, liver/testis isoform [K00871; EC 2.7.11.19]
PHKG1 (113933683): phosphorylase b kinase gamma catalytic chain, skeletal muscle/heart isoform [K00871; EC 2.7.11.19]
PKM (113909784): pyruvate kinase PKM isoform X1 [K00873; EC 2.7.1.40]
113922102: LOW QUALITY PROTEIN: pyruvate kinase PKM-like [K00873; EC 2.7.1.40]
113934729: LOW QUALITY PROTEIN: pyruvate kinase PKM-like [K00873; EC 2.7.1.40]
G6PC1 (113908233): glucose-6-phosphatase [K01084; EC 3.1.3.9]
G6PC2 (113920140): glucose-6-phosphatase 2 [K01084; EC 3.1.3.9]
G6PC3 (113939539): glucose-6-phosphatase 3 isoform X1 [K01084; EC 3.1.3.9]
PCK2 (113908929): phosphoenolpyruvate carboxykinase [GTP], mitochondrial isoform X1 [K01596; EC 4.1.1.32]
PCK1 (113938559): phosphoenolpyruvate carboxykinase, cytosolic [GTP] [K01596; EC 4.1.1.32]
PGAM2 (113911337): phosphoglycerate mutase 2 [K01834; EC 5.4.2.11]
PGAM1 (113921348): phosphoglycerate mutase 1 [K01834; EC 5.4.2.11]
ACACB (113912480): acetyl-CoA carboxylase 2 isoform X1 [K01946; EC 6.4.1.2, 6.3.4.14, 2.1.3.15]
CALM1 (113908798): calmodulin-1 [K02183]
CALML4 (113910547): LOW QUALITY PROTEIN: calmodulin-like protein 4 [K02183]
113914077: calmodulin [K02183]
CALML6 (113914445): calmodulin-like protein 6 [K02183]
113920384: calmodulin [K02183]
113922505: calmodulin [K02183]
113922995: calmodulin [K02183]
CALML3 (113923011): LOW QUALITY PROTEIN: calmodulin-like protein 3 [K02183]
113925822: calmodulin [K02183]
113929195: calmodulin [K02183]
113929739: calmodulin [K02183]
CALM3 (113936086): calmodulin-3 [K02183]
CALM2 (113937538): calmodulin-2 [K02183]
118356210: calmodulin [K02183]
FBP1 (113935009): fructose-1,6-bisphosphatase 1 [K03841; EC 3.1.3.11]
FBP2 (113935142): fructose-1,6-bisphosphatase isozyme 2 isoform X1 [K03841; EC 3.1.3.11]
PRKACA (113916866): cAMP-dependent protein kinase catalytic subunit alpha isoform X1 [K04345; EC 2.7.11.11]
PRKACB (113931821): LOW QUALITY PROTEIN: cAMP-dependent protein kinase catalytic subunit beta [K04345; EC 2.7.11.11]
PPP3CB (113919467): serine/threonine-protein phosphatase 2B catalytic subunit beta isoform isoform X1 [K04348; EC 3.1.3.16]
PPP3CC (113924138): serine/threonine-protein phosphatase 2B catalytic subunit gamma isoform isoform X1 [K04348; EC 3.1.3.16]
PPP3CA (113924414): serine/threonine-protein phosphatase 2B catalytic subunit alpha isoform isoform X1 [K04348; EC 3.1.3.16]
ATF4 (113921771): cyclic AMP-dependent transcription factor ATF-4 [K04374]
ATF2 (113919173): cyclic AMP-dependent transcription factor ATF-2 isoform X1 [K04450]
AKT1 (113910017): RAC-alpha serine/threonine-protein kinase isoform X1 [K04456; EC 2.7.11.1]
AKT3 (113932035): RAC-gamma serine/threonine-protein kinase isoform X1 [K04456; EC 2.7.11.1]
AKT2 (113935537): RAC-beta serine/threonine-protein kinase isoform X1 [K04456; EC 2.7.11.1]
EP300 (113921697): histone acetyltransferase p300 isoform X1 [K04498; EC 2.3.1.48]
CREBBP (113931903): CREB-binding protein isoform X1 [K04498; EC 2.3.1.48]
CAMK2B (113911484): calcium/calmodulin-dependent protein kinase type II subunit beta isoform X1 [K04515; EC 2.7.11.17]
CAMK2G (113921368): calcium/calmodulin-dependent protein kinase type II subunit gamma isoform X1 [K04515; EC 2.7.11.17]
CAMK2D (113925843): calcium/calmodulin-dependent protein kinase type II subunit delta isoform X1 [K04515; EC 2.7.11.17]
CAMK2A (113929050): calcium/calmodulin-dependent protein kinase type II subunit alpha isoform X1 [K04515; EC 2.7.11.17]
GCGR (113939015): glucagon receptor [K04583]
GNAS (113936966): guanine nucleotide-binding protein G(s) subunit alpha isoforms XLas isoform X1 [K04632]
113936968: guanine nucleotide-binding protein G(s) subunit alpha [K04632]
GNAQ (113934691): guanine nucleotide-binding protein G(q) subunit alpha [K04634]
ITPR1 (113918169): inositol 1,4,5-trisphosphate receptor type 1 isoform X1 [K04958]
ITPR2 (113921922): inositol 1,4,5-trisphosphate receptor type 2 isoform X1 [K04959]
ITPR3 (113927035): inositol 1,4,5-trisphosphate receptor type 3 isoform X1 [K04960]
GCG (113920825): glucagon [K05259]
PLCB2 (113909205): 1-phosphatidylinositol 4,5-bisphosphate phosphodiesterase beta-2 isoform X1 [K05858; EC 3.1.4.11]
PLCB3 (113915286): 1-phosphatidylinositol 4,5-bisphosphate phosphodiesterase beta-3 [K05858; EC 3.1.4.11]
PLCB1 (113937245): 1-phosphatidylinositol 4,5-bisphosphate phosphodiesterase beta-1 isoform X1 [K05858; EC 3.1.4.11]
PLCB4 (113937989): 1-phosphatidylinositol 4,5-bisphosphate phosphodiesterase beta-4 isoform X1 [K05858; EC 3.1.4.11]
CREB1 (113919503): cyclic AMP-responsive element-binding protein 1 isoform X1 [K05870]
PPP3R2 (113934908): calcineurin subunit B type 2 [K06268]
PPP3R1 (113937385): calcineurin subunit B type 1 [K06268]
PHKA1 (113930574): phosphorylase b kinase regulatory subunit alpha, skeletal muscle isoform isoform X1 [K07190]
PHKA2 (113930583): phosphorylase b kinase regulatory subunit alpha, liver isoform isoform X1 [K07190]
PHKB (113936765): phosphorylase b kinase regulatory subunit beta isoform X1 [K07190]
PRKAA2 (113928868): 5'-AMP-activated protein kinase catalytic subunit alpha-2 isoform X1 [K07198; EC 2.7.11.31]
PRKAA1 (113929208): LOW QUALITY PROTEIN: 5'-AMP-activated protein kinase catalytic subunit alpha-1 [K07198; EC 2.7.11.31]
PRKAB1 (113913271): 5'-AMP-activated protein kinase subunit beta-1 isoform X1 [K07199]
PRKAB2 (113934482): 5'-AMP-activated protein kinase subunit beta-2 isoform X1 [K07199]
PRKAG2 (113911510): 5'-AMP-activated protein kinase subunit gamma-2 isoform X1 [K07200]
113912639: 5'-AMP-activated protein kinase, regulatory gamma subunit [K07200]
PRKAG3 (113920067): 5'-AMP-activated protein kinase subunit gamma-3 [K07200]
PRKAG1 (113921957): 5'-AMP-activated protein kinase subunit gamma-1 isoform X1 [K07200]
FOXO1 (113919482): forkhead box protein O1 [K07201]
PPARGC1A (113925005): peroxisome proliferator-activated receptor gamma coactivator 1-alpha isoform X1 [K07202]
PPARA (113921263): peroxisome proliferator-activated receptor alpha [K07294]
SLC2A1 (113930851): MFS transporter, SP family, solute carrier family 2 (facilitated glucose transporter), member 1 [K07299]
SLC2A2 (113918857): MFS transporter, SP family, solute carrier family 2 (facilitated glucose transporter), member 2 [K07593]
ADCY2 (113929853): adenylate cyclase type 2 [K08042; EC 4.6.1.1]
CPT1A (113913840): carnitine O-palmitoyltransferase 1, liver isoform isoform X1 [K08765; EC 2.3.1.21]
CREB5 (113911563): cyclic AMP-responsive element-binding protein 5 isoform X1 [K09047]
CREB3L2 (113911293): cyclic AMP-responsive element-binding protein 3-like protein 2 isoform X1 [K09048]
CREB3L1 (113914325): cyclic AMP-responsive element-binding protein 3-like protein 1 [K09048]
CREB3L3 (113917002): cyclic AMP-responsive element-binding protein 3-like protein 3 isoform X1 [K09048]
CREB3L4 (113933699): cyclic AMP-responsive element-binding protein 3-like protein 4 isoform X1 [K09048]
CREB3 (113934022): cyclic AMP-responsive element-binding protein 3 [K09048]
ACACA (113939776): acetyl-CoA carboxylase 1 isoform X1 [K11262; EC 6.4.1.2, 6.3.4.14, 2.1.3.15]
SIRT1 (113923537): NAD-dependent protein deacetylase sirtuin-1 isoform X1 [K11411; EC 2.3.1.286]
PRMT1 (113936566): protein arginine N-methyltransferase 1 isoform X1 [K11434; EC 2.1.1.319]
GCK (113911462): hexokinase-4 isoform X1 [K12407; EC 2.7.1.2]
PDE3B (113913622): cGMP-inhibited 3',5'-cyclic phosphodiesterase B [K13296; EC 3.1.4.17]
PPP4C (113933580): serine/threonine-protein phosphatase 4 catalytic subunit [K15423; EC 3.1.3.16]
SIK2 (113913853): LOW QUALITY PROTEIN: serine/threonine-protein kinase SIK2 [K16311; EC 2.7.11.1]
CRTC2 (113933591): CREB-regulated transcription coactivator 2 isoform X1 [K16333]
PPP4R3A (113908884): serine/threonine-protein phosphatase 4 regulatory subunit 3A isoform X1 [K17491]
113930833: serine/threonine-protein phosphatase 4 regulatory subunit 3B-like [K17491]
PPP4R3B (113937059): serine/threonine-protein phosphatase 4 regulatory subunit 3B isoform X1 [K17491]
SIK1 (113918322): serine/threonine-protein kinase SIK1 [K19008; EC 2.7.11.1]
PFKFB1 (113930881): 6-phosphofructo-2-kinase/fructose-2, 6-bisphosphatase 1 isoform X1 [K19028; EC 2.7.1.105, 3.1.3.46]
CPT1B (113922398): carnitine O-palmitoyltransferase 1, muscle isoform isoform X1 [K19523; EC 2.3.1.21]
CPT1C (113936664): carnitine O-palmitoyltransferase 1, brain isoform [K19524; EC 2.3.1.21]
